A KEGG organism pathway
Organism: Solimonas sp. K1W22B-7 (Prokaryotes > Bacteria > other Gammaproteobacteria > Solimonas)
Genes are placed on KEGG's reference pathway by orthology. The organism may not use every step.
Only part of this genome's gene assignments is listed here.

Reactions:
  3-Hydroxyanthranilate => Cinnavalininate. 2 3-Hydroxyanthranilate + 4 Oxygen <=> Cinnavalininate + 2 Superoxide + 2 Hydrogen peroxide + 2 H+ (R02670, EC 1.11.1.21). Catalysed by catalase-peroxidase: katG (D0B54_01145).
  Indole-3-acetaldehyde => Indole-3-acetate. Indole-3-acetaldehyde + NAD+ + H2O <=> Indole-3-acetate + NADH + H+ (R02678, EC 1.2.1.3). Catalysed by aldehyde dehydrogenase (NAD+): D0B54_07305.
  3-Hydroxykynurenamine => 4,8-Dihydroxyquinoline. 3-Hydroxykynurenamine + Oxygen <=> 4,8-Dihydroxyquinoline + Ammonia + Hydrogen peroxide (R04907, EC 1.4.3.4). Catalysed by monoamine oxidase: D0B54_15155.
  2-Oxoadipate => Glutaryl-CoA. 2-Oxoadipate + CoA + NAD+ <=> Glutaryl-CoA + CO2 + NADH + H+ (R01933, EC 1.2.1.-). Catalysed by dihydrolipoyl dehydrogenase: lpdA (D0B54_13170), lpdA (D0B54_15765).
  Crotonoyl-CoA => (S)-3-Hydroxybutanoyl-CoA. (S)-3-Hydroxybutanoyl-CoA <=> Crotonoyl-CoA + H2O (R03026, EC 4.2.1.17). Catalysed by 3-hydroxyacyl-CoA dehydrogenase / enoyl-CoA hydratase / 3-hydroxybutyryl-CoA epimerase: D0B54_21700; 3-hydroxyacyl-CoA dehydrogenase / enoyl-CoA hydratase / 3-hydroxybutyryl-CoA epimerase / enoyl-CoA isomerase: fadB (D0B54_10655).
  (S)-3-Hydroxybutanoyl-CoA => Acetoacetyl-CoA. (S)-3-Hydroxybutanoyl-CoA + NAD+ <=> Acetoacetyl-CoA + NADH + H+ (R01975, EC 1.1.1.35). Catalysed by 3-hydroxyacyl-CoA dehydrogenase / enoyl-CoA hydratase / 3-hydroxybutyryl-CoA epimerase: D0B54_21700; 3-hydroxyacyl-CoA dehydrogenase / enoyl-CoA hydratase / 3-hydroxybutyryl-CoA epimerase / enoyl-CoA isomerase: fadB.
  Acetoacetyl-CoA => Acetyl-CoA. 2 Acetyl-CoA <=> CoA + Acetoacetyl-CoA (R00238, EC 2.3.1.9). Catalysed by acetyl-CoA C-acetyltransferase: D0B54_03185, D0B54_04055, D0B54_05330, D0B54_05360, D0B54_06085, D0B54_09240, D0B54_16955, D0B54_16995, D0B54_18690, D0B54_18715, D0B54_19430, D0B54_21330, D0B54_21630, D0B54_21695.
  5-Hydroxykynurenamine => 4,6-Dihydroxyquinoline. 5-Hydroxykynurenamine + H2O + Oxygen <=> 4,6-Dihydroxyquinoline + Ammonia + Hydrogen peroxide + H2O (R04908, EC 1.4.3.4). Catalysed by monoamine oxidase: D0B54_15155.
  Serotonin => 5-Hydroxyindoleacetaldehyde. Serotonin + H2O + Oxygen <=> 5-Hydroxyindoleacetaldehyde + Ammonia + Hydrogen peroxide (R02908, EC 1.4.3.4). Catalysed by monoamine oxidase: D0B54_15155.
  5-Hydroxyindoleacetaldehyde => 5-Hydroxyindoleacetate. 5-Hydroxyindoleacetaldehyde + NAD+ + H2O <=> 5-Hydroxyindoleacetate + H+ + NADH (R04903, EC 1.2.1.3). Catalysed by aldehyde dehydrogenase (NAD+): D0B54_07305.
  Tryptamine => Indole-3-acetaldehyde. Tryptamine + H2O + Oxygen <=> Indole-3-acetaldehyde + Ammonia + Hydrogen peroxide (R02173, EC 1.4.3.4). Catalysed by monoamine oxidase: D0B54_15155.

The pathway described above: Tryptophan metabolism - Solimonas sp. K1W22B-7
KEGG pathway sok00380
Class: Metabolism > Amino acid metabolism
